pentose phosphate pathway (non-oxidative branch)

Organism: Citrullus lanatus subsp. vulgaris cv. Charleston Gray
Source: WatermelonCyc enzyme list, placed on PMN pathways by enzyme name (computationally predicted pathway/genome database)

Identifier: NONOXIPENT-PWY
Pathway class: Pentose Phosphate Pathways
Part of: pentose phosphate pathway
Linked pathways: D-ribulose 5-phosphate -> pentose phosphate pathway (oxidative branch) I
Evidence in the reference record: experimental

Summary (from the reference record of this pathway):
General Information: The pentose phosphate pathway is an alternative way of oxidizing glucose. This oxidation is coupled with NADPH synthesis. The pathway has two primary reaction sequences: the pentose phosphate pathway (oxidative branch) I and the pentose phosphate pathway (non-oxidative branch). In the former, β-D-glucose 6-phosphate is oxidized to D-ribulose 5-phosphate; this step is the source of reducing equivalents for biosynthesis reactions in the shape of NADPH. The subsequent non-oxidative portion (the branch represented here) represents a series of transaldolase and transketolase reactions, in which D-ribulose 5-phosphate is converted into β-D-fructofuranose 6-phosphate and D-glyceraldehyde 3-phosphate. As a result this pathway is a source of reducing power and is also important for the conversion of hexoses to pentoses. This pathway is usually understood to be cytosolic. However, it was shown in spinach that the complete set of pentose phosphate pathway enzymes could be found in the chloroplasts of leaf cells, whereas only enzymes covering the first two steps of the pathway could be found in the cytosol [PMID 12228497]. Additional information on the pathway and its enzymatic regulation can be found in.

Steps:
1. D-ribulose 5-phosphate <=> D-xylulose 5-phosphate (EC 5.1.3.1; RIBULP3EPIM-RXN)
   enzyme: ribulose-phosphate 3-epimerase, encoded by CLCG11G007010, CLCG04G012110
2. D-ribulose 5-phosphate <=> D-ribose 5-phosphate (EC 5.3.1.6; RIB5PISOM-RXN)
   enzyme: ribose-5-phosphate isomerase, encoded by CLCG01G008880, CLCG02G016530, CLCG01G006170, CLCG09G011040, CLCG05G022210
3. D-ribose 5-phosphate + D-xylulose 5-phosphate <=> D-sedoheptulose 7-phosphate + D-glyceraldehyde 3-phosphate (EC 2.2.1.1; 1TRANSKETO-RXN)
   enzyme: transketolase, encoded by CLCG05G002350, CLCG06G000460
   follows step 1
4. D-sedoheptulose 7-phosphate + D-glyceraldehyde 3-phosphate <=> β-D-fructofuranose 6-phosphate + D-erythrose 4-phosphate (EC 2.2.1.2; TRANSALDOL-RXN)
   enzyme: transaldolase, encoded by CLCG06G013000, CLCG07G011940, CLCG01G003850
5. D-erythrose 4-phosphate + D-xylulose 5-phosphate <=> β-D-fructofuranose 6-phosphate + D-glyceraldehyde 3-phosphate (EC 2.2.1.1; 2TRANSKETO-RXN)
   enzyme: transketolase, encoded by CLCG05G002350, CLCG06G000460

Genes (12): CLCG11G007010, CLCG04G012110, CLCG01G008880, CLCG02G016530, CLCG01G006170, CLCG09G011040, CLCG05G022210, CLCG05G002350, CLCG06G000460, CLCG06G013000, CLCG07G011940, CLCG01G003850
